Pathway: RNA degradation - Arthrobacter sunyaminii
KEGG pathway asun03018
Organism: Arthrobacter sunyaminii (Prokaryotes > Bacteria > Actinomycetota > Arthrobacter)
Genes are placed on KEGG's reference pathway by orthology. The organism may not use every step.
Class: Genetic Information Processing > Folding, sorting and degradation

The correct processing, quality control and turnover of cellular RNA molecules are critical to many aspects in the expression of genetic information. In eukaryotes, two major pathways of mRNA decay exist and both pathways are initiated by poly(A) shortening of the mRNA. In the 5' to 3' pathway, this is followed by decapping which then permits the 5' to 3' exonucleolytic degradation of transcripts. In the 3' to 5' pathway, the exosome, a large multisubunit complex, plays a key role. The exosome exists in archaeal cells, too. In bacteria, endoribonuclease E, a key enzyme involved in RNA decay and processing, organizes a protein complex called degradosome. RNase E or R interacts with the phosphate-dependent exoribonuclease polynucleotide phosphorylase, DEAD-box helicases, and additional factors in the RNA-degrading complex.

Genes:
* KG104_11495: Rne/Rng family ribonuclease [K08300; EC 3.1.26.12]
* eno (KG104_04675): phosphopyruvate hydratase [K01689; EC 4.2.1.11]
* KG104_06095: polyribonucleotide nucleotidyltransferase [K00962; EC 2.7.7.8]
* KG104_14725: DEAD/DEAH box helicase [K05592; EC 5.6.2.7]
* KG104_01810: RecQ family ATP-dependent DNA helicase [K03654; EC 5.6.2.4]
* rho (KG104_12860): transcription termination factor Rho [K03628]
* KG104_06185: ribonuclease J [K12574; EC 3.1.-.-]
* KG104_09040: ribonuclease J [K12574; EC 3.1.-.-]
* dnaK (KG104_16030): molecular chaperone DnaK [K04043]
* groL (KG104_02540): chaperonin GroEL [K04077; EC 5.6.1.7]
* groL (KG104_14070): chaperonin GroEL [K04077; EC 5.6.1.7]
* KG104_14580: RNA degradosome polyphosphate kinase [K00937; EC 2.7.4.1]
* ppk2 (KG104_02940): polyphosphate kinase 2 [K22468; EC 2.7.4.34]
* KG104_17835: CCA tRNA nucleotidyltransferase [K00970; EC 2.7.7.19]
